# Amino acid metabolism > degradation > gamma-aminobutyrate (GABA) > gamma-hydroxybutyrate formation

Organism: Aegilops tauschii
Source: MapMan bin assignment (PLAZA 5.0)

Amino acid metabolism > degradation > gamma-aminobutyrate (GABA) > gamma-hydroxybutyrate formation > bifunctional gamma-hydroxybutyrate dehydrogenase and glyoxylate reductase (1):
AET6Gv20379800

Identifier: 4.2.2.3
Parent bin: Amino acid metabolism > degradation > gamma-aminobutyrate (GABA)
Child terms with annotated genes: Amino acid metabolism > degradation > gamma-aminobutyrate (GABA) > gamma-hydroxybutyrate formation > bifunctional gamma-hydroxybutyrate dehydrogenase and glyoxylate reductase (1)
